1-deoxy-D-xylulose 5-phosphate biosynthesis in Gluconacetobacter asukensis

Class: Metabolic intermediate biosynthesis. Proteins placed by automatic annotation (unreviewed entries).

Other members. Genes: HLH35_19655 (A0A7W4J3X9)
